Tryptophan metabolism in Fulvimarina pelagi HTCC2506
Subsystem of AGORA2 Fulvimarina pelagi HTCC2506, a genome-scale metabolic model of Fulvimarina pelagi HTCC2506, version 2.01. It holds 10 reactions and 9 genes.

1. Acetyl Coenzyme A C-Acetyltransferase, EC 2.3.1.9
   2 Acetyl-CoA <=> Acetoacetyl-CoA + Coenzyme A  (cytosol)
   Genes: FP2506_RS03110 or FP2506_RS11160
   Rhea 21039; KEGG R00238; MetaNetX MNXR95194

2. anthranilate synthase, EC 4.1.3.27
   chorismate + L-glutamine => anthranilate + L-glutamate + proton + Pyruvate  (cytosol)
   Genes: FP2506_RS05455 and FP2506_RS05455
   MetaNetX MNXR32743

3. anthranilate phosphoribosyltransferase, EC 2.4.2.18
   anthranilate + 5-Phospho-alpha-D-ribose 1-diphosphate => Diphosphate + N-(5-Phospho-D-ribosyl)anthranilate  (cytosol)
   Genes: FP2506_RS10070
   MetaNetX MNXR68365

4. phosphoribosylanthranilate isomerase, EC 5.3.1.24
   N-(5-Phospho-D-ribosyl)anthranilate <=> 1-(2-Carboxyphenylamino)-1-deoxy-D-ribulose 5-phosphate  (cytosol)
   Genes: FP2506_RS04885
   MetaNetX MNXR4422

5. indole-3-glycerol-phosphate synthase, EC 4.1.1.48
   1-(2-Carboxyphenylamino)-1-deoxy-D-ribulose 5-phosphate + proton => C-(3-Indolyl)-glycerol 3-phosphate + Carbon dioxide + Water  (cytosol)
   Genes: FP2506_RS10075
   MetaNetX MNXR3091

6. tryptophan synthase (indoleglycerol phosphate), EC 4.2.1.20
   C-(3-Indolyl)-glycerol 3-phosphate + L-serine => Glyceraldehyde 3-phosphate + Water + L-tryptophan  (cytosol)
   Genes: FP2506_RS04900 and FP2506_RS04890
   MetaNetX MNXR7565

7. (1S,2R)-1-C-(indol-3-yl)glycerol 3-phosphate, EC 4.2.1.20
   C-(3-Indolyl)-glycerol 3-phosphate <=> Glyceraldehyde 3-phosphate + Indole  (cytosol)
   Genes: FP2506_RS04890 and FP2506_RS04900
   MetaNetX MNXR9546

8. tryptophan synthase (indole), EC 4.2.1.122, 4.2.1.20
   Indole + L-serine => Water + L-tryptophan  (cytosol)
   Genes: FP2506_RS04890 and FP2506_RS04900

9. L-Tryptophan Decarboxy-Lyase, EC 4.1.1.28
   proton + L-tryptophan => Carbon dioxide + Tryptamine  (cytosol)
   Genes: FP2506_RS15435
   Rhea 30342; KEGG R00685; MetaNetX MNXR101250

10. anthranilate synthase 2, EC 4.1.3.27
   chorismate + Ammonium => anthranilate + Water + proton + Pyruvate  (cytosol)
   Genes: FP2506_RS05455 and FP2506_RS05455
   MetaNetX MNXR81688

Genes: FP2506_RS03110, FP2506_RS11160, FP2506_RS10070, FP2506_RS05455, FP2506_RS10075, FP2506_RS15435, FP2506_RS04885, FP2506_RS04900, FP2506_RS04890